# Phenylalanine metabolism - Paenibacillus sp. JDR-2
KEGG pathway pjd00360
Organism: Paenibacillus sp. JDR-2 (Prokaryotes > Bacteria > Bacilli > Paenibacillus)
Derived from the reference map by orthology, which does not show that the pathway is active here.
Class: Metabolism > Amino acid metabolism

## Reactions
4-Hydroxy-2-oxopentanoate => Acetaldehyde. Acetaldehyde + Pyruvate <=> 4-Hydroxy-2-oxopentanoate (R00750, EC 4.1.3.39). Catalysed by 4-hydroxy 2-oxovalerate aldolase: Pjdr2_1367.
(3S)-3-Hydroxyadipyl-CoA => 3-Oxoadipyl-CoA. (3S)-3-Hydroxyadipyl-CoA + NAD+ <=> 3-Oxoadipyl-CoA + NADH + H+ (R06941, EC 1.1.1.157). Catalysed by 3-hydroxybutyryl-CoA dehydrogenase: Pjdr2_2455, Pjdr2_2767.
Phenylpyruvate <=> L-Phenylalanine. L-Phenylalanine + 2-Oxoglutarate <=> Phenylpyruvate + L-Glutamate (R00694, EC 2.6.1.9). Catalysed by histidinol-phosphate aminotransferase: Pjdr2_2423, Pjdr2_5865.
2-Phenylacetamide => Phenylacetic acid. 2-Phenylacetamide + H2O <=> Phenylacetic acid + Ammonia (R02540, EC 3.5.1.4). Catalysed by amidase: Pjdr2_3091, Pjdr2_5902, Pjdr2_0528, Pjdr2_0278.
L-Phenylalanine => 2-Phenylacetamide. L-Phenylalanine + Oxygen <=> 2-Phenylacetamide + CO2 (R00698, EC 1.11.1.21). Catalysed by catalase-peroxidase: Pjdr2_1725.
Phenethylamine <=> Phenylacetaldehyde. Phenethylamine + Oxygen + H2O <=> Phenylacetaldehyde + Ammonia + Hydrogen peroxide (R02613, EC 1.4.3.21, 1.4.3.4). Catalysed by monoamine oxidase: Pjdr2_3197, Pjdr2_5155; primary-amine oxidase: Pjdr2_3546, Pjdr2_0710.
Phenylethyl alcohol <=> Phenylacetaldehyde. Phenylethyl alcohol + NAD+ <=> Phenylacetaldehyde + NADH + H+ (R02611, EC 1.1.1.90). Catalysed by aryl-alcohol dehydrogenase: Pjdr2_6217.

## Compounds on the reference map, across all species
Pyruvate; Acetyl-CoA; Succinate; L-Phenylalanine; L-Tyrosine; Acetaldehyde; Succinyl-CoA; Fumarate; Phenylpyruvate; trans-Cinnamate; Benzoyl-CoA; Phenylacetyl-CoA; 2-Hydroxy-2,4-pentadienoate; Phenylacetaldehyde; 4-Hydroxyphenylacetate; 3-(2-Hydroxyphenyl)propanoate; trans-2-Hydroxycinnamate; alpha-Oxo-benzeneacetic acid; 3-Oxoadipyl-CoA; D-Phenylalanine; 2-Phenylacetamide; 2-Hydroxy-3-phenylpropenoate; N-Acetyl-L-phenylalanine; 4-Hydroxy-2-oxopentanoate; 3-(2,3-Dihydroxyphenyl)propanoate; Phenylacetylglutamine; 2-Hydroxy-6-oxonona-2,4-diene-1,9-dioate; Phenethylamine; 3-Hydroxyphenylacetate; Phenylacetylglycine; Phenyllactate; Phenylpropanoate; 2-Hydroxyphenylacetate; Phenylethyl alcohol; 2,6-Dihydroxyphenylacetate; Phenylacetic acid; 3-(3-Hydroxyphenyl)propanoic acid; cis-3-(Carboxy-ethyl)-3,5-cyclo-hexadiene-1,2-diol; trans-3-Hydroxycinnamate; cis-3-(3-Carboxyethenyl)-3,5-cyclohexadiene-1,2-diol; trans-2,3-Dihydroxycinnamate; 2-Hydroxy-6-ketononatrienedioate; 5-Carboxy-2-pentenoyl-CoA; (3S)-3-Hydroxyadipyl-CoA; Phenylglyoxylyl-CoA; 3-Oxo-5,6-dehydrosuberyl-CoA; 3-Oxo-5,6-dehydrosuberyl-CoA semialdehyde; 2-Oxepin-2(3H)-ylideneacetyl-CoA; 2-(1,2-Epoxy-1,2-dihydrophenyl)acetyl-CoA

## Related pathways
Glycolysis / Gluconeogenesis; Citrate cycle (TCA cycle); Tyrosine metabolism; Benzoate degradation; Phenylalanine, tyrosine and tryptophan biosynthesis; Styrene degradation
